# Protein translocation > nucleus > nucleocytoplasmic transport > nuclear pore complex (NPC) > outer ring > scaffold nucleoporin (ELYS)

Organism: Secale cereale
Source: MapMan bin assignment (PLAZA 5.0)

Genes assigned to this bin (2):
- GWHGASIY018585
- GWHGASIY018600

Identifier: 23.5.1.1.1.10
Parent bin: Protein translocation > nucleus > nucleocytoplasmic transport > nuclear pore complex (NPC) > outer ring
